Nutrient uptake > phosphorus assimilation
Avicennia marina, MapMan bin assignment (PLAZA 5.0)

Identifier: 25.3
Parent bin: Nutrient uptake
Child terms with annotated genes: Nutrient uptake > phosphorus assimilation > phosphate signalling (12); Nutrient uptake > phosphorus assimilation > phosphate uptake (19); Nutrient uptake > phosphorus assimilation > phosphate homeostasis (6)

Nutrient uptake > phosphorus assimilation > phosphate signalling (12):
- MSTRG.15469
- MSTRG.1720
- MSTRG.17521
- MSTRG.18347
- MSTRG.20728
- MSTRG.21469
- MSTRG.23919
- MSTRG.26355
- MSTRG.28176
- MSTRG.28180
- MSTRG.352
- MSTRG.9818

Nutrient uptake > phosphorus assimilation > phosphate uptake (19):
MSTRG.12534, MSTRG.13493, MSTRG.17487, MSTRG.21913, MSTRG.21914, MSTRG.22481, MSTRG.23918, MSTRG.24682, MSTRG.24683, MSTRG.24911, MSTRG.4133, MSTRG.4134, MSTRG.4150, MSTRG.721, MSTRG.722, MSTRG.7699, MSTRG.7995, MSTRG.9121, MSTRG.9881

Nutrient uptake > phosphorus assimilation > phosphate homeostasis (6):
MSTRG.14699, MSTRG.18161, MSTRG.19984, MSTRG.26570, MSTRG.27633, MSTRG.5459
